Organism: Avicennia marina
Source: MapMan bin assignment (PLAZA 5.0)

Import karyopherin (8):
MSTRG.10132, MSTRG.18120, MSTRG.21664, MSTRG.26722, MSTRG.27930, MSTRG.27955, MSTRG.5134, MSTRG.5148

Export karyopherin (1):
MSTRG.17352

Export karyopherin (2):
MSTRG.10949 MSTRG.4792

Karyopherin (1):
MSTRG.316

Karyopherin (1):
MSTRG.20437

Export karyopherin (1):
MSTRG.20488

Karyopherin (2):
MSTRG.3036 MSTRG.4395

Import karyopherin (4):
MSTRG.27015, MSTRG.5556, MSTRG.5729, MSTRG.8642

Import karyopherin (2):
MSTRG.12021, MSTRG.13818

Import karyopherin (3):
MSTRG.12790, MSTRG.18015, MSTRG.18877

Import karyopherin (1):
MSTRG.16514

Import karyopherin (1):
MSTRG.7703

Import karyopherin (1):
MSTRG.10207

Import karyopherin (2):
MSTRG.21983, MSTRG.24604

Export karyopherin (2):
MSTRG.26934, MSTRG.8577

MapMan bin: Protein translocation > nucleus > nucleocytoplasmic transport > cargo receptor activities
Identifier: 23.5.1.2
Parent bin: Protein translocation > nucleus > nucleocytoplasmic transport
Child terms with annotated genes: Protein translocation > nucleus > nucleocytoplasmic transport > cargo receptor activities > import karyopherin (IMPA) (8); Protein translocation > nucleus > nucleocytoplasmic transport > cargo receptor activities > export karyopherin (XPO2) (1); Protein translocation > nucleus > nucleocytoplasmic transport > cargo receptor activities > export karyopherin (XPO3/XPOT) (2); Protein translocation > nucleus > nucleocytoplasmic transport > cargo receptor activities > transport karyopherin (XPO4) (1); Protein translocation > nucleus > nucleocytoplasmic transport > cargo receptor activities > transport karyopherin (XPO5) (1); Protein translocation > nucleus > nucleocytoplasmic transport > cargo receptor activities > export karyopherin (XPO7) (1); Protein translocation > nucleus > nucleocytoplasmic transport > cargo receptor activities > transport karyopherin (TNPO3) (2); Protein translocation > nucleus > nucleocytoplasmic transport > cargo receptor activities > import karyopherin (IMB1) (4); Protein translocation > nucleus > nucleocytoplasmic transport > cargo receptor activities > import karyopherin (IMB2) (2); Protein translocation > nucleus > nucleocytoplasmic transport > cargo receptor activities > import karyopherin (IMB3) (3); Protein translocation > nucleus > nucleocytoplasmic transport > cargo receptor activities > import karyopherin (IMB4) (1); Protein translocation > nucleus > nucleocytoplasmic transport > cargo receptor activities > import karyopherin (IMB5) (1); Protein translocation > nucleus > nucleocytoplasmic transport > cargo receptor activities > import karyopherin (KA120) (1); Protein translocation > nucleus > nucleocytoplasmic transport > cargo receptor activities > import karyopherin (SAD2/EMA1) (2); Protein translocation > nucleus > nucleocytoplasmic transport > cargo receptor activities > export karyopherin (XPO1) (2)
